Glycine and Serine Metabolism in Lentibacillus halodurans CGMCC 1 3702
Subsystem of EMBL GEMs Lentibacillus halodurans CGMCC 1 3702, a genome-scale metabolic model of Lentibacillus halodurans CGMCC 1 3702. It holds 11 reactions and 15 genes.
The model file names no subsystems; reactions are grouped by the subsystem or pathway that their identifiers have in BiGG, VMH, KEGG or MetaCyc, so a group may be only a fragment of its pathway.

- L-Alanine + Glyoxylate ⇌ Glycine + Pyruvate in the cytosol. Alanine glyoxylate aminotransferase  irreversible (EC 2.6.1.44), encoded by WP_090240021.1.
- L-Serine + 5,6,7,8-Tetrahydrofolate ⇌ Glycine + H2O + 5,10-Methylenetetrahydrofolate in the cytosol. Glycine hydroxymethyltransferase, reversible (EC 2.1.2.1), encoded by WP_090239567.1.
- Acetyl-CoA + Glycine ⇌ L-2-Amino-3-oxobutanoate + CoA in the cytosol. Glycine C-acetyltransferase (EC 2.3.1.37), encoded by WP_090235592.1.
- NADP+ + D-Serine ⇌ 2-Aminomalonate semialdehyde + H+ + NADPH in the cytosol. D-serine dehydrogenase, encoded by WP_090237612.1.
- NADP+ + L-Serine ⇌ 2-Aminomalonate semialdehyde + H+ + NADPH in the cytosol. L-serine dehydrogenase (EC 1.1.1.276), encoded by WP_090237612.1.
- ATP + (R)-Glycerate → D-Glycerate 2-phosphate + ADP + H+ in the cytosol. Glycerate kinase (EC 2.7.1.31), encoded by WP_090240721.1.
- 3-Phospho-D-glycerate + NAD+ → 3-Phosphohydroxypyruvate + H+ + NADH in the cytosol. Phosphoglycerate dehydrogenase (EC 1.1.1.95), encoded by WP_090235758.1 or WP_090236132.1 or WP_090240025.1 or WP_090241414.1.
- 3-Phosphohydroxypyruvate + L-Glutamate → 2-Oxoglutarate + O-Phospho-L-serine in the cytosol. Phosphoserine transaminase (EC 2.6.1.52), no gene assigned.
- H2O + O-Phospho-L-serine → Phosphate + L-Serine in the cytosol. Phosphoserine phosphatase (L-serine) (EC 3.1.3.3), encoded by WP_090237586.1 or WP_090241593.1.
- L-Serine → Ammonium + Pyruvate in the cytosol. L-serine deaminase (EC 4.3.1.19), encoded by WP_090237379.1 or (WP_090238442.1 and WP_090238445.1).
- D-Serine → Ammonium + Pyruvate in the cytosol. D-serine deaminase (EC 4.3.1.18), encoded by WP_090232746.1.